Isopentenyl diphosphate biosynthesis via DXP pathway in Magnetospirillum gryphiswaldense MSR-1

Class: Isoprenoid biosynthesis. Proteins placed by automatic annotation (unreviewed entries).

Sub-pathway: isopentenyl diphosphate from 1-deoxy-D-xylulose 5-phosphate
Step 1 of 6: 1-deoxy-D-xylulose-5-phosphate reductoisomerase (EC 1.1.1.267). Genes: dxr (MGMSRv2__1201, V6F2A9)
  2-C-methyl-D-erythritol 4-phosphate + NADP(+) = 1-deoxy-D-xylulose 5-phosphate + NADPH + H(+) [RHEA:13717]
Step 3 of 6: 4-(cytidine 5'-diphospho)-2-C-methyl-D-erythritol kinase (EC 2.7.1.148). Genes: ispE (MGMSRv2__3032, V6F4C6)
  4-CDP-2-C-methyl-D-erythritol + ATP = 4-CDP-2-C-methyl-D-erythritol 2-phosphate + ADP + H(+) [RHEA:18437]
Step 4 of 6: 2-C-methyl-D-erythritol 2,4-cyclodiphosphate synthase (EC 4.6.1.12); 2-C-methyl-D-erythritol 4-phosphate cytidylyltransferase (EC 2.7.7.60). Genes: ispDF (MGMSRv2__1153, V6F1K5)
  4-CDP-2-C-methyl-D-erythritol 2-phosphate = 2-C-methyl-D-erythritol 2,4-cyclic diphosphate + CMP [RHEA:23864]
  2-C-methyl-D-erythritol 4-phosphate + CTP + H(+) = 4-CDP-2-C-methyl-D-erythritol + diphosphate [RHEA:13429]
Step 5 of 6: (E)-4-hydroxy-3-methylbut-2-enyl-diphosphate synthase (flavodoxin) (EC 1.17.7.3). Genes: ispG (MGMSRv2__3740, V6F609)
  (2E)-4-hydroxy-3-methylbut-2-enyl diphosphate + oxidized [flavodoxin] + H2O + 2 H(+) = 2-C-methyl-D-erythritol 2,4-cyclic diphosphate + reduced [flavodoxin] [RHEA:43604]
Step 6 of 6: 4-hydroxy-3-methylbut-2-enyl diphosphate reductase (EC 1.17.7.4). Genes: ispH (MGMSRv2__2876, V6F6Z4)
  isopentenyl diphosphate + 2 oxidized [2Fe-2S]-[ferredoxin] + H2O = (2E)-4-hydroxy-3-methylbut-2-enyl diphosphate + 2 reduced [2Fe-2S]-[ferredoxin] + 2 H(+) [RHEA:24488]
  dimethylallyl diphosphate + 2 oxidized [2Fe-2S]-[ferredoxin] + H2O = (2E)-4-hydroxy-3-methylbut-2-enyl diphosphate + 2 reduced [2Fe-2S]-[ferredoxin] + 2 H(+) [RHEA:24825]
